MapMan bin: Cell cycle organisation > mitosis and meiosis > sister chromatid separation > spindle assembly checkpoint machinery > checkpoint protein (BUB3)
Species: Petunia axillaris
Database: MapMan bin assignment (PLAZA 5.0)
Identifier: 13.3.4.5.2
Parent bin: Cell cycle organisation > mitosis and meiosis > sister chromatid separation > spindle assembly checkpoint machinery

Genes assigned to this bin (1):
- Peaxi162Scf00016g02810
